A KEGG organism pathway
Organism: Kurthia sp. 11kri321 (Prokaryotes > Bacteria > Bacilli > Kurthia)
Derived from the reference map by orthology, which does not show that the pathway is active here.

## Genes
* nth (ASO14_1939): endonuclease III [K10773; EC 3.2.2.-, 4.2.99.18]
* ung (ASO14_2590): uracil-DNA glycosylase [K03648; EC 3.2.2.27]
* mutY (ASO14_478): A/G-specific adenine glycosylase [K03575; EC 3.2.2.31]
* mutM (ASO14_896): DNA-formamidopyrimidine glycosylase [K10563; EC 3.2.2.23, 4.2.99.18]
* ASO14_508: methyladenine glycosylase family protein [K01246; EC 3.2.2.20]
* xth (ASO14_268): exodeoxyribonuclease III [K01142; EC 3.1.11.2]
* ASO14_1144: apurinic endonuclease family protein [K01151; EC 3.1.21.2]
* polA (ASO14_895): DNA polymerase I [K02335; EC 2.7.7.7]
* recJ (ASO14_1038): single-stranded-DNA-specific exonuclease RecJ [K07462; EC 3.1.-.-]
* ligA (ASO14_407): DNA ligase, NAD-dependent [K01972; EC 6.5.1.2]

This pathway is Base excision repair - Kurthia sp. 11kri321.
KEGG pathway kur03410
Class: Genetic Information Processing > Replication and repair

Base excision repair (BER) is the predominant DNA damage repair pathway for the processing of small base lesions, derived from oxidation and alkylation damages. BER is normally defined as DNA repair initiated by lesion-specific DNA glycosylases and completed by either of the two sub-pathways: short-patch BER where only one nucleotide is replaced and long-patch BER where 2-13 nucleotides are replaced. Each sub-pathway of BER relies on the formation of protein complexes that assemble at the site of the DNA lesion and facilitate repair in a coordinated fashion. This process of complex formation appears to provide an increase in specificity and efficiency to the BER pathway, thereby facilitating the maintenance of genome integrity by preventing the accumulation of highly toxic repair intermediates.
